D-Amino acid metabolism - Porphyrobacter sp. LM 6
KEGG pathway porl00470
Organism: Porphyrobacter sp. LM 6 (Prokaryotes > Bacteria > Alphaproteobacteria > Porphyrobacter)
Projected from a reference pathway through KEGG orthologs, so not all of it need apply to this organism.
Class: Metabolism > Metabolism of other amino acids

## Reactions
  D-Arginine => 5-Guanidino-2-oxopentanoate. D-Arginine + Acceptor + H2O <=> 5-Guanidino-2-oxopentanoate + Ammonia + Reduced acceptor (R11018, EC 1.4.99.6). Catalysed by D-arginine dehydrogenase: BG023_111238, BG023_111694.
  L-Alanine <=> D-Alanine (R00401, EC 5.1.1.1). Catalysed by alanine racemase: BG023_111939.
  D-Alanine => D-Alanyl-D-alanine. ATP + 2 D-Alanine <=> ADP + Orthophosphate + D-Alanyl-D-alanine (R01150, EC 6.3.2.4). Catalysed by D-alanine-D-alanine ligase: BG023_111294.
  L-Aspartate <=> D-Aspartate (R00491, EC 5.1.1.13). Catalysed by aspartate racemase: BG023_111389.
  D-Glutamine => D-Glutamate. D-Glutamine + H2O <=> D-Glutamate + Ammonia (R01579, EC 3.5.1.2). Catalysed by phosphoribosylformylglycinamidine synthase subunit PurQ / glutaminase: BG023_111401.
  D-Glutamate => UDP-N-acetylmuramoyl-L-alanyl-D-glutamate. ATP + UDP-N-acetylmuramoyl-L-alanine + D-Glutamate <=> ADP + Orthophosphate + UDP-N-acetylmuramoyl-L-alanyl-D-glutamate (R02783, EC 6.3.2.9). Catalysed by UDP-N-acetylmuramoylalanine--D-glutamate ligase: BG023_111289.
  L-Glutamate <=> D-Glutamate (R00260, EC 5.1.1.3). Catalysed by glutamate racemase: BG023_111676.
  LL-2,6-Diaminoheptanedioate <=> meso-2,6-Diaminoheptanedioate (R02735, EC 5.1.1.7). Catalysed by diaminopimelate epimerase: BG023_111610.
  meso-2,6-Diaminoheptanedioate => L-Lysine. meso-2,6-Diaminoheptanedioate <=> L-Lysine + CO2 (R00451, EC 4.1.1.20). Catalysed by diaminopimelate decarboxylase: BG023_111336, BG023_112064.
